Organism: Zoysia japonica

Inferred computationally, by protein orthology, from the curated rice pathway; names of forms and residue numbers follow that pathway's proteins.

Steps (the source gives no order):

Reaction 1: 2-dehydro-3-deoxyphosphooctonate aldolase
Equation: D-arabinose 5-phosphate + H2O + PEP -> 3-deoxy-D-manno-octulosonate 8-P + Pi
Location: cytosol
Enzyme or catalyst: Homologues of 2-dehydro-3-deoxyphosphooctonate aldolase (LOC_OS12G10784.1), 3-deoxy-8-phosphooctulonate synthase activity (EC 2.5.1.55)
Where:
  D-arabinose 5-phosphate = aldehydo-D-arabinose 5-phosphate
  PEP = phosphonatoenolpyruvate
  3-deoxy-D-manno-octulosonate 8-P = 8-phospho-3-deoxy-D-manno-oct-2-ulosonic acid
  Homologues of 2-dehydro-3-deoxyphosphooctonate aldolase (LOC_OS12G10784.1) = any of Zjn_sc00071.1.g00880.1.sm.mk, Zjn_sc00063.1.g03180.1.sm.mkhc

Reaction 2: 3-deoxy-manno-octulosonate cytidylyltransferase
Equation: 3-deoxy-D-manno-octulosonate + CTP -> CMP-3-deoxy-D-manno-octulosonate + PPi
Location: cytosol
Enzyme or catalyst: Zjn_sc00027.1.g01870.1.sm.mkhc, 3-deoxy-manno-octulosonate cytidylyltransferase activity (EC 2.7.7.38)
Where:
  3-deoxy-D-manno-octulosonate = keto-3-deoxy-D-manno-octulosonic acid
  CMP-3-deoxy-D-manno-octulosonate = CMP-3-deoxy-alpha-D-manno-octulosonic acid

Members (3): Zjn_sc00027.1.g01870.1.sm.mkhc, Zjn_sc00063.1.g03180.1.sm.mkhc, Zjn_sc00071.1.g00880.1.sm.mk

Name of the pathway: CMP-KDO biosynthesis II (from D-arabinose 5-phosphate)
Plant Reactome R-ZJA-1119532; GO: purine deoxyribonucleotide biosynthetic process (GO:0009153)

Part of: Carbohydrate metabolism